# Biosynthesis of unsaturated fatty acids - Malaciobacter canalis
KEGG pathway acaa01040
Organism: Malaciobacter canalis (Prokaryotes > Bacteria > Campylobacterota > Malaciobacter)
Derived from the reference map by orthology, which does not show that the pathway is active here.
Class: Metabolism > Lipid metabolism

Reactions:
Palmitoyl-CoA => Hexadecanoic acid. Palmitoyl-CoA + H2O <=> CoA + Hexadecanoic acid (R01274, EC 3.1.2.2, 3.1.2.-). Catalysed by acyl-CoA thioesterase I: ACAN_1784; acyl-CoA thioesterase: ACAN_2401.
